Photobacterium_phosphoreum_S48_bc43_testmultiplegenomes (TheMEMOLab/SalmonMicrobialGenomeAtlas_SMGA): genome-scale metabolic model of Photobacterium phosphoreum
File Photobacterium_phosphoreum_S48_bc43_testmultiplegenomes.mat in the GitHub repository TheMEMOLab/SalmonMicrobialGenomeAtlas_SMGA.

The model has 1391 reactions, 1209 metabolites and 1297 genes. Metabolites by compartment: cytosol 1085, extracellular space 124.
The model file names no subsystems; reactions are grouped by the subsystem or pathway that their identifiers have in BiGG, VMH, KEGG or MetaCyc, so a group may be only a fragment of its pathway.

Subsystems (reactions, genes):
- Reactions with no subsystem: 324, 311
- Transport: 151, 303
- Exchange/demand reaction: 119, 0
- Purine metabolism: 81, 88
- Pyrimidine metabolism: 64, 46
- Fatty acid biosynthesis: 35, 25
- Glycine, serine and threonine metabolism: 26, 45
- Arginine and proline metabolism: 24, 37
- Porphyrin and chlorophyll metabolism: 24, 21
- Alanine, aspartate and glutamate metabolism: 22, 44
- Lipopolysaccharide biosynthesis: 21, 25
- Glycolysis / Gluconeogenesis: 19, 42
- Phenylalanine, tyrosine and tryptophan biosynthesis: 19, 20
- Nicotinate and nicotinamide metabolism: 17, 30
- Cysteine and methionine metabolism: 17, 18
- Ubiquinone and other terpenoid-quinone biosynthesis: 17, 20
- Amino sugar and nucleotide sugar metabolism: 14, 19
- Folate biosynthesis: 14, 18
- Pentose phosphate pathway: 14, 16
- Fatty acid elongation: 14, 9
- Pantothenate and CoA biosynthesis: 13, 11
- Vitamin B6 metabolism: 12, 11
- Pyruvate metabolism: 12, 19
- Fatty Acid Degradation: 12, 10
- Lysine biosynthesis: 12, 11
- Histidine metabolism: 12, 11
- Citrate cycle (TCA cycle): 11, 16
- Valine, leucine and isoleucine biosynthesis: 11, 17
- Terpenoid backbone biosynthesis: 11, 9
- Glyoxylate and dicarboxylate metabolism: 10, 21
- Thiamine metabolism: 10, 12
- Riboflavin metabolism: 9, 11
- One carbon pool by folate: 9, 10
- Exchange and demand reactions: 8, 0
- Galactose metabolism: 8, 15
- Fructose and mannose metabolism: 8, 12
- Valine, leucine and isoleucine degradation: 8, 10
- biotin biosynthesis I: 8, 14
- Glutathione metabolism: 7, 20
- Methane metabolism: 7, 16
- Propanoate metabolism: 7, 17
- Biotin metabolism: 7, 7
- Peptidoglycan biosynthesis: 7, 6
- Nitrogen metabolism: 6, 11
- molybdenum cofactor biosynthesis: 6, 11
- superpathway of chorismate metabolism: 5, 4
- Lysine degradation: 5, 5
- Glycerophospholipid metabolism: 5, 5
- Streptomycin biosynthesis: 5, 7
- Pentose and glucuronate interconversions: 4, 5
- Glycerolipid metabolism: 4, 12
- Phenylalanine metabolism: 3, 14
- D-Glutamine and D-glutamate metabolism: 3, 4
- Sulfur metabolism: 3, 9
- Carbon fixation in photosynthetic organisms: 3, 5
- Taurine and hypotaurine metabolism: 2, 4
- D-Alanine metabolism: 2, 3
- Carbon fixation pathways in prokaryotes: 2, 6
- Phosphonate and phosphinate metabolism: 2, 2
- beta-Alanine metabolism: 2, 3
- Inositol phosphate metabolism: 2, 1
- Butanoate metabolism: 2, 4
- Benzoate degradation: 2, 2
- adenosylcobalamin biosynthesis II (aerobic): 2, 3
- long-chain fatty acid activation: 2, 3
- Lipoic acid metabolism: 2, 1
- glycerol-3-phosphate to cytochrome bo oxidase electron transfer: 2, 4
- Lipid A-core biosynthesis (E. coli K-12): 2, 2
- aerobic respiration I (cytochrome c): 2, 17
- thiazole biosynthesis II (aerobic bacteria): 2, 2
- bis(guanylyl molybdenum cofactor) biosynthesis: 2, 1
- (aminomethyl)phosphonate degradation: 1, 2
- Starch and sucrose metabolism: 1, 1
- iron reduction and absorption: 1, 0
- pyruvate fermentation to acetate and lactate I: 1, 3
- pyruvate fermentation to ethanol II: 1, 1
- superoxide radicals degradation: 1, 3
- pentose phosphate pathway (oxidative branch) I: 1, 1
- glycerol degradation V: 1, 1
- superpathway of (Kdo)2-lipid A biosynthesis: 1, 2
- sedoheptulose bisphosphate bypass: 1, 2
- L-lysine biosynthesis I: 1, 1
- phenylmercury acetate degradation: 1, 2
- Aminobenzoate degradation: 1, 2
- Biosynthesis of siderophore group nonribosomal peptides: 1, 2
- Selenocompound metabolism: 1, 1
- Cyanoamino acid metabolism: 1, 1
- 2-deoxy-D-glucose 6-phosphate degradation: 1, 1
- Tryptophan metabolism: 1, 0
- Tyrosine metabolism: 1, 1
- rubber biosynthesis: 1, 2
- superpathway of purine nucleotides de novo biosynthesis II: 1, 1
- formaldehyde oxidation II (glutathione-dependent): 1, 2
- ophiobolin F biosynthesis: 1, 1
- 1,3-propanediol biosynthesis (engineered): 1, 2
- glycerol degradation I: 1, 2
- S-adenosyl-L-methionine cycle I: 1, 1
- 9-decynoate biosynthesis: 1, 8
- enterobacterial common antigen biosynthesis: 1, 1
- ATP biosynthesis: 1, 21
- superpathway of histidine, purine, and pyrimidine biosynthesis: 1, 1
- sporopollenin precursors biosynthesis: 1, 1
- Biosynthesis of unsaturated fatty acids: 1, 1
- mixed acid fermentation: 1, 4
- superpathway of methylglyoxal degradation: 1, 2
- spermine and spermidine degradation I: 1, 1
- bis(tungstenpterin) cofactor biosynthesis: 1, 3
- superpathway of phospholipid biosynthesis I (bacteria): 1, 1
- heterolactic fermentation: 1, 1
- S-methyl-5'-thioadenosine degradation III: 1, 3
- base-degraded thiamine salvage: 1, 1
- thiamine diphosphate biosynthesis I (E. coli): 1, 2
- lipoate biosynthesis and incorporation III (Bacillus): 1, 1
- L-lysine degradation VII: 1, 0
- guanylyl molybdenum cofactor biosynthesis: 1, 1
- cytidylyl molybdenum cofactor biosynthesis: 1, 1
- UDP-N-acetyl-beta-L-fucosamine biosynthesis: 1, 1
- biotin biosynthesis II: 1, 1
- pyoverdine I biosynthesis: 1, 1
- thiazole biosynthesis I (facultative anaerobic bacteria): 1, 2
- methylerythritol phosphate pathway I: 1, 1
- methanogenesis from H2 and CO2: 1, 2
- prenylated FMNH2 biosynthesis: 1, 1

Biomass reaction GramNegativeBiomass auto biomass: 40.1102 ATP + 35.5403 H2O + 0.00280616 Thiamine diphosphate + 0.00280616 Riboflavin + 0.00280616 Nicotinamide adenine dinucleotide + 0.00280616 Fe2+ + 0.00280616 Iron (Fe3+) + 0.00280616 Nicotinamide adenine dinucleotide phosphate + 0.219088 L-Glutamate + 0.219088 L-Glutamine + 0.00280616 Reduced glutathione + 0.00280616 Coenzyme A + 0.0908319 UTP + 0.00280616 FMN + 0.00280616 Flavin adenine dinucleotide oxidized + 0.00280616 Pyridoxal 5'-phosphate + 0.127801 L-Methionine + 0.00280616 S-Adenosyl-L-methionine + 0.179456 L-Serine + 0.427934 L-Alanine + 0.00280616 Protoheme + 0.135407 GTP + 0.200831 L-Aspartate + 0.50987 Glycine + 0.00280616 UDP-N-acetyl-D-glucosamine + 0.285438 L-Lysine + 0.200831 L-Asparagine + 0.0841036 CTP + 0.00280616 Sulfate + 0.246697 L-Arginine + 0.0472019 L-Tryptophan + 0.154519 L-Phenylalanine + 0.120677 L-Tyrosine + 0.211073 L-Threonine + 0.0761465 L-Cysteine + 0.00280616 5,6,7,8-Tetrahydrofolate + 0.00280616 10-Formyltetrahydrofolate + 0.00280616 5-Methyltetrahydrofolate + 0.00280616 Biotin + 0.375389 L-Leucine + 0.019323 DATP + 0.00280616 Putrescine + 0.0792636 L-Histidine + 0.352233 L-Valine + 0.184355 L-Proline + 0.00280616 Adenosylcobalamin + 0.0127218 DGTP + 0.00280616 Spermidine + 0.019323 DTTP + 0.241799 L-Isoleucine + 0.0127218 DCTP + 0.00280616 Siroheme + 0.0250106 Undecaprenyl diphosphate + 0.00280616 Manganese + 0.00280616 Zinc + 0.00280616 Potassium + 0.00280616 ACP + 0.00280616 Calcium + 0.00280616 Copper + 0.00280616 Magnesium + 0.0311453 Phosphatidylethanolamine (dioctadecanoyl, n-C18:0) + 0.0311453 Phosphatidylglycerol (dioctadecanoyl, n-C18:0) + 0.00280616 Chloride + 0.00280616 Co2+ + 0.00280616 Ubiquinone-8 + 0.00280616 Menaquinone 8 + 0.00280616 2-Demethylmenaquinone 8 + 0.0250106 Core oligosaccharide lipid A + 0.0250106 PGP + 0.0311453 Cardiolipin (tetraoctadecanoyl, n-C18:0) + proteinsynth + dnarep + rnatrans => 40 H+ + 40 ADP + 39.9972 Phosphate + Biomass: total + 0.484608 Diphosphate + 0.00280616 5,6-Dimethylbenzimidazole + 0.00280616 Cobinamide + 0.00280616 Apoprotein + 0.0250106 PGPm1